EMBL GEMs Buchnera aphidicola str G002 Myzus persicae: genome-scale metabolic model of Buchnera aphidicola str G002 Myzus persicae
Built automatically with CarveMe from the RefSeq genome (Machado et al. 2018, PMID 30192979).

The model has 1076 reactions, 934 metabolites and 258 genes. Metabolites by compartment: cytosol 488, periplasm 244, extracellular space 202.
The model file names no subsystems; reactions are grouped by the subsystem or pathway that their identifiers have in BiGG, VMH, KEGG or MetaCyc, so a group may be only a fragment of its pathway.

Subsystems (reactions, genes):
- Exchange and demand reactions: 204, 0
- Transport, Outer Membrane Porin: 192, 3
- Transport, Inner Membrane: 101, 9
- Cell Envelope Biosynthesis: 82, 19
- Cofactor and Prosthetic Group Biosynthesis: 81, 55
- Nucleotide Salvage Pathway: 53, 18
- Glycerophospholipid metabolism: 41, 1
- Alternate Carbon Metabolism: 27, 7
- Transport: 22, 12
- Arginine and proline metabolism: 21, 14
- Tyrosine, Tryptophan, and Phenylalanine Metabolism: 18, 12
- Transport, extracellular: 16, 2
- Inorganic Ion Transport and Metabolism: 16, 5
- Purine and Pyrimidine Biosynthesis: 15, 11
- Threonine and Lysine Metabolism: 14, 11
- Valine, leucine, and isoleucine metabolism: 13, 8
- Oxidative Phosphorylation: 13, 27
- Murein Recycling: 11, 4
- Cysteine Metabolism: 11, 15
- Glycolysis / Gluconeogenesis: 11, 13
- Histidine metabolism: 10, 9
- Pentose phosphate pathway: 10, 9
- Methionine Metabolism: 9, 3
- Murein Biosynthesis: 9, 3
- Membrane Lipid Metabolism: 8, 6
- Folate Metabolism: 8, 4
- Reactions with no subsystem: 6, 5
- Alanine and Aspartate Metabolism: 5, 2
- Glycine and Serine Metabolism: 5, 2
- Nitrogen metabolism: 3, 0
- Fatty Acid Metabolism: 3, 0
- Pyruvate metabolism: 2, 2
- Transport, Outer Membrane: 2, 0
- Aromatic Compound degradation: 2, 0
- Nucleotides: 2, 1
- Folate biosynthesis: 2, 0
- Methylglyoxal Metabolism: 2, 1
- Biomass and maintenance functions: 2, 2
- Sulfur metabolism: 2, 2
- Glycine, serine, alanine, and threonine metabolism: 2, 1
- Aminosugars metabolism: 1, 0
- Vitamins & Cofactor Biosynthesis: 1, 0
- IMP Biosynthesis: 1, 0
- Citric Acid Cycle: 1, 3
- Ubiquinone Biosynthesis: 1, 0
- Methane metabolism: 1, 0
- Iron uptake and metabolism: 1, 2
- Glutamate metabolism: 1, 1
- Calvin cycle/Pentose phosphate pathway: 1, 0
- Butanoate metabolism: 1, 0
- Energy Metabolism: 1, 0
- Polyprenyl Metabolism: 1, 1
- Inositol phosphate metabolism: 1, 0
- Oxidoreduction of electron transfer metabolites: 1, 13
- Purine metabolism: 1, 0
- Nitrite metabolism: 1, 1
- Anaplerotic Reactions: 1, 1
- Alternate Carbon source: 1, 0
- Pentose and glucuronate interconversions: 1, 0
- Nucleotide interconversion: 1, 0

Biomass reaction Biomass reaction: 0.000215957 10-Formyltetrahydrofolate + 0.497466 L-Alanine + 0.000215957 S-Adenosyl-L-methionine + 0.286451 L-Arginine + 0.233442 L-Asparagine + 0.233442 L-Aspartate + 52.4155 ATP + 0.00504062 Calcium + 0.00504062 Chloride + 0.000557809 Coenzyme A + 9.68419e-05 Co2+ + 0.129292 CTP + 0.000686609 Cu2+ + 0.0886878 L-Cysteine + 0.0253397 DATP + 0.0261638 DCTP + 0.0261638 DGTP + 0.0253397 DTTP + 0.000215957 Flavin adenine dinucleotide oxidized + 0.00650293 Fe2+ + 0.00756142 Fe3+ + 0.254849 L-Glutamine + 0.254849 L-Glutamate + 0.59329 Glycine + 0.208303 GTP + 47.0666 H2O + 0.0917461 L-Histidine + 0.281354 L-Isoleucine + 0.189029 Potassium + 0.436303 L-Leucine + 0.332324 L-Lysine + 0.148832 L-Methionine + 0.00840103 Magnesium + 0.000215957 5,10-Methylenetetrahydrofolate + 0.000669178 Mn2+ + 9.68419e-05 Menaquinol 8 + 0.00177318 Nicotinamide adenine dinucleotide + 0.000432883 Nicotinamide adenine dinucleotide phosphate + 0.179414 L-Phenylalanine + 0.214074 L-Proline + 0.000215957 Pyridoxal 5'-phosphate + 0.000215957 Riboflavin + 0.208977 L-Serine + 0.004201 Sulfate + 0.000215957 5,6,7,8-Tetrahydrofolate + 0.000215957 Thiamine diphosphate + 0.245675 L-Threonine + 0.0550478 L-Tryptophan + 0.133541 L-Tyrosine + 0.0968419 Undecaprenyl-diphospho-N-acetylmuramoyl-(N-acetylglucosamine)-L-ala-D-glu-meso-2,6-diaminopimeloyl-D-ala-D-ala + 0.139553 UTP + 0.409798 L-Valine + 0.000330231 Zinc => 52.2462 ADP + 52.2462 H+ + 52.242 Phosphate + 0.749462 Diphosphate